Organism: Agreia COWG, genome GCF_904528075.1 (Actinomycetota); 12 of 12 orthologous groups of one pathway present.

- ArgA, N-acetylglutamate synthase (COG1246; EC 2.3.1.1): AGREI_RS12550 (WP_202567470.1, 172 aa), AGREI_RS15190 (WP_202565142.1, 140 aa)
- ArgJ, Glutamate N-acetyltransferase (ornithine transacetylase) (COG1364; EC 2.3.1.1;EC 2.3.1.35): AGREI_RS06355 (WP_202566880.1, 386 aa)
- ArgB, N-acetylglutamate kinase (COG0548; EC 2.7.2.8): AGREI_RS06360 (WP_202566881.1, 300 aa)
- ArgC, N-acetyl-gamma-glutamylphosphate reductase (COG0002; EC 1.2.1.38): AGREI_RS06350 (WP_202566879.1, 348 aa)
- ArgD, Acetylornithine aminotransferase (COG0160; EC 2.6.1.11): AGREI_RS01615 (WP_202565820.1, 443 aa), AGREI_RS04765 (WP_202566364.1, 443 aa), AGREI_RS08825 (WP_202562863.1, 450 aa), AGREI_RS13370 (WP_202564218.1, 452 aa)
- ArgD, Acetylornithine aminotransferase (COG4992; EC 2.6.1.11;EC 2.6.1.17): AGREI_RS01070 (WP_202565723.1, 415 aa), AGREI_RS06365 (WP_202567315.1, 382 aa)
- ArgE, Acetylornithine deacetylase (COG0624; EC 3.5.1.16): AGREI_RS02065 (WP_202565898.1, 394 aa), AGREI_RS04825 (WP_202566380.1, 418 aa), AGREI_RS06930 (WP_202566968.1, 479 aa), AGREI_RS07100 (WP_202566997.1, 443 aa), AGREI_RS09835 (WP_202563352.1, 378 aa), AGREI_RS10375 (WP_202563630.1, 450 aa)
- CarA, Carbamoylphosphate synthase small subunit (COG0505; EC 6.3.5.5): AGREI_RS07555 (WP_202567074.1, 393 aa)
- CarB, Carbamoylphosphate synthase large subunit (COG0458; EC 6.3.5.5): AGREI_RS07550 (WP_202567073.1, 1097 aa)
- ArgF, Ornithine carbamoyltransferase (COG0078; EC 2.1.3.3): AGREI_RS06370 (WP_202566882.1, 314 aa), AGREI_RS15265 (WP_237657023.1, 273 aa)
- ArgG, Argininosuccinate synthase (COG0137; EC 6.3.4.5): AGREI_RS10365 (WP_202563628.1, 480 aa)
- ArgH, Argininosuccinate lyase (COG0165; EC 4.3.2.1): AGREI_RS06375 (WP_202566883.1, 484 aa)

Pathway or system: Arginine biosynthesis.
